Organism: Oryza nivara
Source: OnivaraCyc enzyme list, placed on PMN pathways by enzyme name (computationally predicted pathway/genome database)

Reaction steps:
1. L-alanine + 2-oxoglutarate <=> pyruvate + L-glutamate (EC 2.6.1.2)
   no enzyme is linked to this step in the database
2. L-glutamate + H2O + NAD+ => 2-oxoglutarate + ammonium + NADH + H+ (EC 1.4.1.2)
   enzyme: NAD-dependent glutamate dehydrogenase, encoded by ONIVA01G17760, ONIVA03G38510
3. pyruvate + NADH + H+ <=> (R)-lactate + NAD+ (EC 1.1.1.28)
   no enzyme is linked to this step in the database
   follows step 1

Genes (2): ONIVA01G17760, ONIVA03G38510

Pathway name: L-alanine degradation II (to D-lactate)

Identifier: ALACAT2-PWY
Pathway class: L-alanine Degradation
Evidence in the reference record: computational

Summary (from the reference record of this pathway):
Summary from MetaCyc: Some anaerobic bacteria can ferment amino acids. [Clostridium] propionicum can ferment L-alanine as shown in this pathway and the associated pathway link. The amino group of L-alanine is transferred to 2-oxoglutarate, resulting in the formation of pyruvate and L-glutamate. 2-oxoglutarate is regenerated by NAD-dependent glutamate dehydrogenase, producing ammonia. pyruvate is reduced to (R)-lactate ((R)-lactate), which is subsequently reduced to propanoate. Pyruvate can also be oxidized to acetate and CO2 [PMID 6586495, 12603323, 11784332]. For information about the full pathway, see L-alanine fermentation to propanoate and acetate.
